MapMan bin: Vesicle trafficking > post-Golgi trafficking > target membrane fusion > membrane fusion complexes
Species: Micromonas commoda
Database: MapMan bin assignment (PLAZA 5.0)
Identifier: 22.3.5.1
Parent bin: Vesicle trafficking > post-Golgi trafficking > target membrane fusion
Child terms with annotated genes: Vesicle trafficking > post-Golgi trafficking > target membrane fusion > membrane fusion complexes > Qa-type SNARE components (5); Vesicle trafficking > post-Golgi trafficking > target membrane fusion > membrane fusion complexes > Qb-type SNARE components (5); Vesicle trafficking > post-Golgi trafficking > target membrane fusion > membrane fusion complexes > Qc-type SNARE components (5); Vesicle trafficking > post-Golgi trafficking > target membrane fusion > membrane fusion complexes > R-type SNARE longin components (5)

Vesicle trafficking > post-Golgi trafficking > target membrane fusion > membrane fusion complexes > Qa-type SNARE components (5):
MCO02G165, MCO04G489, MCO05G144, MCO11G264, MCO15G228

Vesicle trafficking > post-Golgi trafficking > target membrane fusion > membrane fusion complexes > Qb-type SNARE components (5):
MCO16G207, MCO07G027, MCO05G601, MCO15G138, MCO03G437

Vesicle trafficking > post-Golgi trafficking > target membrane fusion > membrane fusion complexes > Qc-type SNARE components (5):
MCO01G105, MCO04G541, MCO11G826, MCO13G523, MCO15G081

Vesicle trafficking > post-Golgi trafficking > target membrane fusion > membrane fusion complexes > R-type SNARE longin components (5):
MCO13G211, MCO12G140, MCO10G091, MCO14G376, MCO12G219
